Protein lipoylation

Organism: Canis familiaris
Source: Reactome R-CFA-9857492; GO: protein lipoylation (GO:0009249)

Inferred computationally, by protein orthology, from the curated human pathway; names of forms and residue numbers follow that pathway's proteins.

Part of: Post-translational protein modification

Evidence (PubMed): 19570983, 29339506, 36190515, 32508887

Steps in order, forming a cycle whose starting point here is arbitrary:

Step 1: LIAS synthesizes lipoyl-GCSH
Inputs: 4 H+ + 2 FDX1 (ox.) + LIAS:2(4Fe-4S) + octanoyl-K107-GCSH homologue A0A8I3S8Y2 + 2 SAM
Outputs: LIAS:4Fe-4S + 2 H2S + 2 L-Met + 4 Fe3+ + 2 FDX1 (red.) + Lipo-K107-GCSH homologue A0A8I3S8Y2 + 2 5dAde
Takes place in: mitochondrial matrix
Catalysed by: LIAS:2(4Fe-4S), lipoate synthase activity (EC 2.8.1.8)
Where:
  FDX1 (ox.) = complex of FDX1, (2Fe-2S)2+
  (2Fe-2S)2+ = di-mu-sulfido-diiron(2+)
  LIAS:2(4Fe-4S) = complex of 2 4Fe-4S cluster, NFU1, LIAS
  4Fe-4S cluster = tetra-mu3-sulfido-tetrairon
  octanoyl-K107-GCSH homologue A0A8I3S8Y2: with N6-octanoyl-L-lysine at 107
  SAM = S-adenosyl-L-methionine zwitterion
  LIAS:4Fe-4S = complex of 4Fe-4S cluster, NFU1, LIAS
  H2S = hydrosulfide
  L-Met = L-methionine zwitterion
  FDX1 (red.) = complex of FDX1, (2Fe-2S)(1+)
  (2Fe-2S)(1+) = di-mu-sulfido-diiron(1+)
  Lipo-K107-GCSH homologue A0A8I3S8Y2: with N6-lipoyl-L-lysine at 107
  5dAde = 5'-deoxyadenosine
Evidence (PubMed): 22152680, 36281303, 11389890, 37453661, 37481209, 32508887
Follows, from another pathway: SLC25A26 exchanges cytosolic AdoMet for mitochondrial AdoHcy (in Organic cation transport)
Next: step 3, step 2

Step 2: LIPT1 transfers lipoyl group from lipoyl-GCSH to DLAT
Inputs: DLAT + 2 Lipo-K107-GCSH homologue A0A8I3S8Y2
Outputs: Lipo-K259-DLAT + 2 A0A8I3S8Y2
Takes place in: mitochondrial matrix
Catalysed by: LIPT1, obsolete N-acyltransferase activity (EC 2.3.1)
Where:
  Lipo-K259-DLAT: with N6-lipoyl-L-lysine at 259
Evidence (PubMed): 24341803, 29987032, 10103005, 24256811, 31042466
Next: step 4

Step 3: LIPT1 transfers lipoyl group from lipoyl-GCSH to DBT/DLST
Inputs: DBT/DLST + Lipo-K107-GCSH homologue A0A8I3S8Y2
Outputs: Lipoylated DBT/DLST + A0A8I3S8Y2
Takes place in: mitochondrial matrix
Catalysed by: LIPT1, obsolete N-acyltransferase activity (EC 2.3.1)
Where:
  DBT/DLST = any of DBT, DLST
  Lipoylated DBT/DLST = any of Lipo-K110-DLST, Lipo-K105-DBT
  Lipo-K110-DLST: with N6-lipoyl-L-lysine at 110
  Lipo-K105-DBT: with N6-lipoyl-L-lysine at 105
Evidence (PubMed): 24341803, 29987032, 10103005, 24256811, 31042466
Next: step 4

Step 4: LIPT2 transfers octanoyl group to GCSH
Inputs: phospho-NDUFAB1 [mitochondrial inner membrane] + A0A8I3S8Y2 [mitochondrial matrix]
Outputs: phospho-NDUFAB1 [mitochondrial inner membrane] + H+ [mitochondrial matrix] + octanoyl-K107-GCSH homologue A0A8I3S8Y2 [mitochondrial matrix]
Catalysed by: LIPT2 [mitochondrial matrix], lipoyl(octanoyl) transferase activity (EC 2.3.1.181)
Where:
  phospho-NDUFAB1: with O-phosphopantetheine-L-serine at 112
Evidence (PubMed): 19221180, 19570983, 28757203, 21846720, 29987032
Next: step 1

Genes (10): A0A8I3S8Y2, DBT, DLAT, DLST, FDX1, LIAS, LIPT1, LIPT2, NDUFAB1, NFU1